A KEGG organism pathway
Organism: Burkholderia ubonensis (Prokaryotes > Bacteria > Betaproteobacteria > Burkholderia)
The steps and any description are KEGG's general ones. This genome's genes are matched to them by orthology.

Reactions
* D-Glucose 1-phosphate => dTDP-glucose. dTTP + D-Glucose 1-phosphate <=> Diphosphate + dTDP-glucose (R02328, EC 2.7.7.24). Catalysed by glucose-1-phosphate thymidylyltransferase: rfbA (BW23_860).
* dTDP-glucose => dTDP-4-oxo-6-deoxy-D-glucose. dTDP-glucose <=> dTDP-4-oxo-6-deoxy-D-glucose + H2O (R06513, EC 4.2.1.46). Catalysed by dTDP-glucose 4,6-dehydratase: rfbB (BW23_861).

Compounds on the reference map, across all species
D-Glucose 1-phosphate; dTDP-glucose; dTDP-4-amino-4,6-dideoxy-D-glucose; Acarbose; dTDP-4-oxo-6-deoxy-D-glucose; Validamycin A; 2-epi-5-epi-Valiolone; 2-epi-5-epi-Valiolone 7-phosphate; 5-epi-Valiolone 7-phosphate; 5-epi-Valiolone; 2-Keto-5-epi-valiolone; Valienone; Valienone 7-phosphate; Salbostatin; Cetoniacytone A; Validoxylamine A; alpha-D-Sedoheptulopyranose 7-phosphate; Acarbose 7IV-phosphate; 5-epi-Valiolol 7-phosphate; 1-epi-Valienol 7-phosphate; 1,7-Diphospho-1-epi-valienol; NDP-1-epi-valienol 7-phosphate; dTDP-acarviose-7-phosphate; 1-epi-Valienol 1-phosphate; NDP-1-epi-valienol; Salbostatin 6'-phosphate; Validamine 7-phosphate; Validone 7-phosphate; Validoxylamine A 7'-phosphate; 2-Amino-5-epi-valiolone; 2-Aminovalienone; Cetoniacytone B; Validamycin B; Valienol 1-phosphate; GDP-valienol; Valienol 7-phosphate

Name of this pathway: Acarbose and validamycin biosynthesis - Burkholderia ubonensis
KEGG pathway bub00525
Class: Metabolism > Biosynthesis of other secondary metabolites

Related pathways
* Pentose phosphate pathway; Amino sugar and nucleotide sugar metabolism
